Molybdopterin biosynthesis in Paracoccus jeotgali

Class: Cofactor biosynthesis. Proteins placed by automatic annotation (unreviewed entries).

Member: molybdopterin synthase (EC 2.8.1.12). Genes: CYR75_01475 (A0A2K9MF41)
  2 [molybdopterin-synthase sulfur-carrier protein]-C-terminal-Gly-aminoethanethioate + cyclic pyranopterin phosphate + H2O = molybdopterin + 2 [molybdopterin-synthase sulfur-carrier protein]-C-terminal Gly-Gly + 2 H(+) [RHEA:26333]
Member: molybdopterin molybdotransferase (EC 2.10.1.1). Genes: CYR75_07155 (A0A2K9MEJ7)
  adenylyl-molybdopterin + molybdate = Mo-molybdopterin + AMP + H(+) [RHEA:35047]
Member: GTP 3',8-cyclase (EC 4.1.99.22). Genes: moaA (CYR75_09530, A0A2K9MIY1)
  GTP + AH2 + S-adenosyl-L-methionine = (8S)-3',8-cyclo-7,8-dihydroguanosine 5'-triphosphate + 5'-deoxyadenosine + L-methionine + A + H(+) [RHEA:49576]
Member: cyclic pyranopterin monophosphate synthase (EC 4.6.1.17). Genes: moaC (CYR75_07150, A0A2K9MGD0)
  (8S)-3',8-cyclo-7,8-dihydroguanosine 5'-triphosphate = cyclic pyranopterin phosphate + diphosphate [RHEA:49580]
